RNA processing > pre-mRNA splicing > spliceosome assembly and disassembly > RNA helicase activities > RNA helicase (Brr2)
Arabidopsis thaliana, MapMan bin assignment (PLAZA 5.0)

Identifier: 16.2.7.1.4
Parent bin: RNA processing > pre-mRNA splicing > spliceosome assembly and disassembly > RNA helicase activities

Genes assigned to this bin (3):
- AT2G42270 (U5 small nuclear ribonucleoprotein helicase)
- AT5G61140 (U5 small nuclear ribonucleoprotein helicase)
- emb1507 (U5 small nuclear ribonucleoprotein helicase)
